One subsystem of EMBL GEMs Enterovibrio calviensis DSM 14347, a genome-scale metabolic model of Enterovibrio calviensis DSM 14347: 3 reactions and 2 genes.
The model file names no subsystems; reactions are grouped by the subsystem or pathway that their identifiers have in BiGG, VMH, KEGG or MetaCyc, so a group may be only a fragment of its pathway.

1. Fatty acid  CoA ligase  hexadecanoate, EC 6.2.1.3
   ATP + Coenzyme A + Hexadecanoate (n-C16:0) => AMP + Palmitoyl-CoA (n-C16:0CoA) + Diphosphate  (cytosol)
   Genes: WP_028023545.1 or WP_028024572.1

2. Fatty acid  CoA ligase  hexadecenoate
   ATP + Coenzyme A + Hexadecenoate (n-C16:1) => AMP + Hexadecenoyl-CoA (n-C16:1CoA) + Diphosphate  (cytosol)
   Genes: WP_028024572.1

3. Fatty acid  CoA ligase  octadecenoate
   ATP + Coenzyme A + Octadecenoate (n-C18:1) => AMP + Octadecenoyl-CoA (n-C18:1CoA) + Diphosphate  (cytosol)
   Genes: WP_028024572.1

Genes: WP_028023545.1, WP_028024572.1

Subsystem: Fatty acid activation